A KEGG organism pathway
Organism: Jeotgalibaca arthritidis (Prokaryotes > Bacteria > Bacilli > Jeotgalibaca)
Genes are placed on KEGG's reference pathway by orthology. The organism may not use every step.

## Reaction sequence 1
1. Pyruvate => (S)-2-Acetolactate. (S)-2-Acetolactate + CO2 <=> 2 Pyruvate (R00226, EC 2.2.1.6). Catalysed by acetolactate synthase I/II/III large subunit: ilvB (G7057_10855); acetolactate synthase I/III small subunit: ilvN (G7057_10860).
2. (S)-2-Acetolactate <=> 3-Hydroxy-3-methyl-2-oxobutanoic acid (R05071, EC 1.1.1.86). Catalysed by ketol-acid reductoisomerase: ilvC (G7057_10865).
3. 3-Hydroxy-3-methyl-2-oxobutanoic acid <=> (R)-2,3-Dihydroxy-3-methylbutanoate. (R)-2,3-Dihydroxy-3-methylbutanoate + NADP+ <=> 3-Hydroxy-3-methyl-2-oxobutanoic acid + NADPH + H+ (R04440, EC 1.1.1.86). Catalysed by ketol-acid reductoisomerase: ilvC.
* Alternative to steps 2-3: (S)-2-Acetolactate => (R)-2,3-Dihydroxy-3-methylbutanoate. (R)-2,3-Dihydroxy-3-methylbutanoate + NADP+ <=> (S)-2-Acetolactate + NADPH + H+ (R04439, EC 1.1.1.86). Catalysed by ketol-acid reductoisomerase: ilvC.
4. (R)-2,3-Dihydroxy-3-methylbutanoate => 3-Methyl-2-oxobutanoic acid. (R)-2,3-Dihydroxy-3-methylbutanoate <=> 3-Methyl-2-oxobutanoic acid + H2O (R04441, EC 4.2.1.9). Catalysed by dihydroxy-acid dehydratase: ilvD (G7057_10850).
5. 3-Methyl-2-oxobutanoic acid => L-Valine. L-Valine + 2-Oxoglutarate <=> 3-Methyl-2-oxobutanoic acid + L-Glutamate (R01214, EC 2.6.1.42). Catalysed by branched-chain amino acid aminotransferase: G7057_00345.
6. New starting compound: 2-Oxobutanoate => (S)-2-Aceto-2-hydroxybutanoate. Pyruvate + 2-Oxobutanoate <=> (S)-2-Aceto-2-hydroxybutanoate + CO2 (R08648, EC 2.2.1.6). Catalysed by acetolactate synthase I/II/III large subunit: ilvB; acetolactate synthase I/III small subunit: ilvN.
7. (S)-2-Aceto-2-hydroxybutanoate <=> (R)-3-Hydroxy-3-methyl-2-oxopentanoate (R05069, EC 1.1.1.86). Catalysed by ketol-acid reductoisomerase: ilvC.
8. (R)-3-Hydroxy-3-methyl-2-oxopentanoate <=> (R)-2,3-Dihydroxy-3-methylpentanoate. (R)-2,3-Dihydroxy-3-methylpentanoate + NADP+ <=> (R)-3-Hydroxy-3-methyl-2-oxopentanoate + NADPH + H+ (R05068, EC 1.1.1.86). Catalysed by ketol-acid reductoisomerase: ilvC.
9. (R)-2,3-Dihydroxy-3-methylpentanoate => (S)-3-Methyl-2-oxopentanoic acid. (R)-2,3-Dihydroxy-3-methylpentanoate <=> (S)-3-Methyl-2-oxopentanoic acid + H2O (R05070, EC 4.2.1.9). Catalysed by dihydroxy-acid dehydratase: ilvD.
10. (S)-3-Methyl-2-oxopentanoic acid => L-Isoleucine. L-Isoleucine + 2-Oxoglutarate <=> (S)-3-Methyl-2-oxopentanoic acid + L-Glutamate (R02199, EC 2.6.1.42). Catalysed by branched-chain amino acid aminotransferase: G7057_00345.

## Reaction sequence 2
1. 3-Methyl-2-oxobutanoic acid + Acetyl-CoA => alpha-Isopropylmalate. alpha-Isopropylmalate + CoA <=> Acetyl-CoA + 3-Methyl-2-oxobutanoic acid + H2O (R01213, EC 2.3.3.13). Catalysed by 2-isopropylmalate synthase: G7057_03800.
2. alpha-Isopropylmalate <=> (2R,3S)-3-Isopropylmalate. alpha-Isopropylmalate <=> 2-Isopropylmaleate + H2O (R03968, EC 4.2.1.33). Catalysed by 3-isopropylmalate/(R)-2-methylmalate dehydratase large subunit: leuC (G7057_02545); 3-isopropylmalate/(R)-2-methylmalate dehydratase small subunit: leuD (G7057_02540). Then: (2R,3S)-3-Isopropylmalate <=> 2-Isopropylmaleate + H2O (R04001, EC 4.2.1.33). Catalysed by 3-isopropylmalate/(R)-2-methylmalate dehydratase large subunit: leuC; 3-isopropylmalate/(R)-2-methylmalate dehydratase small subunit: leuD.
3. (2R,3S)-3-Isopropylmalate => 4-Methyl-2-oxopentanoate. (2R,3S)-3-Isopropylmalate + NAD+ <=> (2S)-2-Isopropyl-3-oxosuccinate + NADH + H+ (R04426, EC 1.1.1.85). Catalysed by 3-isopropylmalate dehydrogenase: leuB (G7057_03795). Then: 4-Methyl-2-oxopentanoate + CO2 <=> (2S)-2-Isopropyl-3-oxosuccinate (R01652). Non-enzymatic.

## Reaction sequence 3 (genes listed for only part of it)
1. Pyruvate => (R)-2-Methylmalate. Reaction R07399. No gene is listed for this step.
2. (R)-2-Methylmalate => 2-Methylmaleate. (R)-2-Methylmalate <=> 2-Methylmaleate + H2O (R03896, EC 4.2.1.35). Catalysed by 3-isopropylmalate/(R)-2-methylmalate dehydratase large subunit: leuC; 3-isopropylmalate/(R)-2-methylmalate dehydratase small subunit: leuD.
3. 2-Methylmaleate => D-erythro-3-Methylmalate. 2-Methylmaleate + H2O <=> D-erythro-3-Methylmalate (R03898, EC 4.2.1.35). Catalysed by 3-isopropylmalate/(R)-2-methylmalate dehydratase large subunit: leuC; 3-isopropylmalate/(R)-2-methylmalate dehydratase small subunit: leuD.
4. D-erythro-3-Methylmalate => 2-Oxobutanoate. 2-Oxobutanoate + CO2 + NADH + H+ <=> D-erythro-3-Methylmalate + NAD+ (R00994, EC 1.1.1.85). Catalysed by 3-isopropylmalate dehydrogenase: leuB.

## Further reactions
* L-Threonine => 2-Oxobutanoate. L-Threonine <=> 2-Oxobutanoate + Ammonia (R00996, EC 4.3.1.19). Catalysed by threonine dehydratase: ilvA (G7057_10875).
* L-Leucine <=> 4-Methyl-2-oxopentanoate. L-Leucine + 2-Oxoglutarate <=> 4-Methyl-2-oxopentanoate + L-Glutamate (R01090, EC 2.6.1.42). Catalysed by branched-chain amino acid aminotransferase: G7057_00345.

The pathway described above: Valine, leucine and isoleucine biosynthesis - Jeotgalibaca arthritidis
KEGG pathway jar00290
Class: Metabolism > Amino acid metabolism

## Modules complete in this genome
* Valine/isoleucine biosynthesis, pyruvate => valine / 2-oxobutanoate => isoleucine (M00019)
* Isoleucine biosynthesis, threonine => 2-oxobutanoate => isoleucine (M00570)
* Leucine biosynthesis, 2-oxoisovalerate => 2-oxoisocaproate (M00432)
